Organism: Pseudomonas syringae. Proteins placed by automatic annotation (unreviewed entries).

Member: 2-oxoglutarate dioxygenase (ethylene-forming) (EC 1.13.12.19); 2-oxoglutarate/L-arginine monooxygenase/decarboxylase (succinate-forming) (EC 1.14.20.7). Genes: IV01_18640 (A0A085VEB6), IV01_09460 (A0A085VL73)
  2-oxoglutarate + O2 + 2 H(+) = ethene + 3 CO2 + H2O [RHEA:31523]
  L-arginine + 2-oxoglutarate + O2 = guanidine + L-glutamate 5-semialdehyde + succinate + CO2 [RHEA:31535]
Member: 2-oxoglutarate/L-arginine monooxygenase/decarboxylase (succinate-forming) (EC 1.14.20.7); 2-oxoglutarate dioxygenase (ethylene-forming) (EC 1.13.12.19). Genes: IV01_18950 (A0A085VDC9)
  L-arginine + 2-oxoglutarate + O2 = guanidine + L-glutamate 5-semialdehyde + succinate + CO2 [RHEA:31535]
  2-oxoglutarate + O2 + 2 H(+) = ethene + 3 CO2 + H2O [RHEA:31523]
Other members. Genes: IV01_05665 (A0A085VNZ9)

Pathway: ethylene biosynthesis via 2-oxoglutarate (alkene biosynthesis) in Pseudomonas syringae.
